AGORA2 Bifidobacterium longum ERR2221141: Phenylalanine metabolism
Organism: Bifidobacterium longum ERR2221141
11 reactions and 10 genes.

- D-Erythrose 4-phosphate + H2O + Phosphoenolpyruvate → 2-Dehydro-3-deoxy-D-arabino-heptonate 7-phosphate + phosphate in the cytosol. 3-deoxy-D-arabino-heptulosonate 7-phosphate synthetase (EC 4.1.2.15), encoded by unknown gene and (ERR2221141.contigs.RAST.CDS.1685 or ERR2221141.contigs.RAST.CDS.1684) and unknown gene.
- 2-Dehydro-3-deoxy-D-arabino-heptonate 7-phosphate → 3-Dehydroquinate + phosphate in the cytosol. 3-dehydroquinate synthase (EC 4.2.3.4), encoded by ERR2221141.contigs.RAST.CDS.1212.
- 3-Dehydroquinate → 3-Dehydroshikimate + H2O in the cytosol. 3-dehydroquinate dehydratase, irreversible (EC 4.2.1.10), encoded by ERR2221141.contigs.RAST.CDS.1211.
- 3-Dehydroshikimate + H+ + NADPH ⇌ NADP+ + Shikimate in the cytosol. shikimate dehydrogenase (EC 1.1.1.25), encoded by ERR2221141.contigs.RAST.CDS.146.
- ATP + Shikimate → ADP + H+ + Shikimate 5-phosphate in the cytosol. shikimate kinase (EC 2.7.1.71), encoded by ERR2221141.contigs.RAST.CDS.1212.
- Phosphoenolpyruvate + Shikimate 5-phosphate ⇌ 5-O-(1-Carboxyvinyl)-3-phosphoshikimate + phosphate in the cytosol. 3-phosphoshikimate 1-carboxyvinyltransferase (EC 2.5.1.19), encoded by ERR2221141.contigs.RAST.CDS.521.
- 5-O-(1-Carboxyvinyl)-3-phosphoshikimate → chorismate + phosphate in the cytosol. chorismate synthase (EC 4.2.3.5), encoded by ERR2221141.contigs.RAST.CDS.1213.
- L-Arogenate + Oxaloacetate ⇌ L-aspartate + Prephenate in the cytosol. L-arogenate:2-oxoglutarate aminotransferase (EC 2.6.1.57), encoded by ERR2221141.contigs.RAST.CDS.1104.
- H+ + Prephenate → CO2 + H2O + keto-phenylpyruvate in the cytosol. prephenate dehydratase (EC 4.2.1.51), encoded by ERR2221141.contigs.RAST.CDS.344.
- 2-Oxoglutarate + L-phenylalanine ⇌ L-glutamate + keto-phenylpyruvate in the cytosol. Phenylalanine Transaminase (EC 2.6.1.1, 2.6.1.42, 2.6.1.5, 2.6.1.57, 2.6.1.58, 2.6.1.9), encoded by ERR2221141.contigs.RAST.CDS.1104 or (ERR2221141.contigs.RAST.CDS.222 and unknown gene).
- H+ + L-phenylalanine → CO2 + 2-phenylethanamine in the cytosol. L-Phenylalanine Carboxy-Lyase (EC 4.1.1.28, 4.1.1.53), no gene assigned.